Organism: Drosophila melanogaster

Inferred computationally, by protein orthology, from the curated human pathway; names of forms and residue numbers follow that pathway's proteins.

Steps in order, forming a cycle whose starting point here is arbitrary:

(1) SLC25A12,13 exchange L-Glu and L-Asp
Inputs: L-Glu [cytosol] + H+ [cytosol] + L-Asp [mitochondrial matrix]
Outputs: L-Glu [mitochondrial matrix] + L-Asp [cytosol] + H+ [mitochondrial matrix]
Enzyme or catalyst: SLC25A12,13 [mitochondrial inner membrane], acidic amino acid transmembrane transporter activity
Where:
  L-Glu = L-glutamate(1-)
  L-Asp = L-aspartate(1-)
  SLC25A12,13 = any of SLC25A12:Ca2+, SLC25A13:Ca2+
  SLC25A12:Ca2+ = complex of SLC25A12 (aralar1), Ca2+
  SLC25A13:Ca2+ = complex of SLC25A13 (aralar1), Ca2+
Evidence (PubMed): 12602510, 10369257, 11566871, 19641205, 10642534, 32740958, 36967723, 35008954
Leads to: step 5, step 2
Leads on, in another pathway, to: H(+) + L-cysteate => CO2 + taurine

(2) PXLP-K259-GOT1 transaminates 2-OG and L-Asp
Inputs: L-Asp + 2OG
Outputs: OA + L-Glu
Location: cytosol
Enzyme or catalyst: PXLP-K259-GOT1 dimer, L-aspartate:2-oxoglutarate transaminase activity (EC 2.6.1.1)
Where:
  2OG = 2-oxoglutarate(2-)
  OA = oxaloacetate(2-)
  PXLP-K259-GOT1 dimer = complex of 2 PXLP-K259-GOT1
  PXLP-K259-GOT1: with N6-pyridoxal phosphate-L-lysine at 259
Evidence (PubMed): 30365304, 2241899
Follows, from another pathway: ASPG hydrolyses L-Asn to L-Asp; Exchange of cytosolic 2-oxoadipate for mitochondrial 2-oxoglutarate
Leads to: step 1, step 3, step 4
Leads on, in another pathway, to: ME1 tetramer decarboxylates OA to PYR; PCK1 phosphorylates OA to yield PEP

(3) MDH1 reduces OA
Inputs: OA + NADH + H+
Outputs: NAD + MAL
Location: cytosol
Enzyme or catalyst: MDH1 dimer, L-malate dehydrogenase (NAD+) activity (active unit: MDH1) (EC 1.1.1.37)
Where:
  MAL = (S)-malate(2-)
  MDH1 dimer = complex of 2 MDH1
Evidence (PubMed): 15565635, 35036692, 31538237, 3052244, 22971926, 2775751, 32916028
Follows, from another pathway: GADPH tetramer dehydrogenates GA3P; HSD17B4 dehydrogenates 3-hydroxyhexacosanoyl-CoA; PHGDH tetramer dehydrogenates 3PG
Leads to: step 6

(4) SLC25A18,22 import L-Glu, H+
Inputs: L-Glu [cytosol] + H+ [cytosol]
Outputs: L-Glu [mitochondrial matrix] + H+ [mitochondrial matrix]
Enzyme or catalyst: SLC25A18,A22 [mitochondrial inner membrane], amino acid:proton symporter activity
Where:
  SLC25A18,A22 = any of Homologues of SLC25A18, GC1(1-323)
  Homologues of SLC25A18 = any of GC2, GC1(1-315)
Evidence (PubMed): 34679360, 11897791, 15592994
Leads to: step 5

(5) GOT2 transaminates OA and L-Glu
Inputs: L-Glu + OA
Outputs: 2OG + L-Asp
Location: mitochondrial matrix
Enzyme or catalyst: GOT2 dimer, L-aspartate:2-oxoglutarate transaminase activity (EC 2.6.1.1)
Where:
  GOT2 dimer = complex of 2 PXLP-K279-GOT2
  PXLP-K279-GOT2: with N6-pyridoxal phosphate-L-lysine at 279
Evidence (PubMed): 31422819, 4052435, 26902786
Follows, from another pathway: glutamine + H2O => glutamate + NH4+ (GLS); PC carboxylates PYR to OA
Leads to: step 1, step 6
Leads on, in another pathway, to: Exchange of cytosolic 2-oxoadipate for mitochondrial 2-oxoglutarate

(6) SLC25A11 exchanges 2-OG and MAL
Inputs: 2OG [mitochondrial matrix] + MAL [cytosol]
Outputs: MAL [mitochondrial matrix] + 2OG [cytosol]
Enzyme or catalyst: SLC25A11 homodimer [mitochondrial inner membrane], oxoglutarate:malate antiporter activity
Where:
  SLC25A11 homodimer = complex of 2 Dmel\CG1907
Evidence (PubMed): 4687397, 29431636, 25637873, 16920706, 8597574
Leads to: step 7, step 2

(7) MDH2 dimer dehydrogenates MAL
Inputs: MAL + NAD
Outputs: NADH + OA + H+
Location: mitochondrial matrix
Enzyme or catalyst: MDH2 dimer, L-malate dehydrogenase (NAD+) activity (active unit: Mdh2 {palmitoylated-L-cysteine at 138}) (EC 1.1.1.37)
Where:
  MDH2 dimer = complex of 2 Mdh2 {palmitoylated-L-cysteine at 138}
Evidence (PubMed): 9792106, 36420423, 35366151, 16740313, 36139014
Follows, from another pathway: fumarate + H2O => (S)-malate
Leads to: step 5
Leads on, in another pathway, to: FAHD1 dimer hydrolyses OA to PYR; NADH enters the respiratory chain at Complex I; OGDH dimer decarboxylates 2-OG; CS acetylates OA to citrate

Participating genes (8): CG1907, GC1, GC2, Got1, Got2, Mdh1, Mdh2, aralar1

These steps make up the pathway: Malate-aspartate shuttle
Reactome R-DME-9856872; GO: malate-aspartate shuttle (GO:0043490)

Part of: Respiratory electron transport

Evidence (PubMed): 33990986, 32916028